MapMan bin: Photosynthesis > photophosphorylation > photosystem I > PS-I complex > component PsaN
Species: Sequoiadendron giganteum
Database: MapMan bin assignment (PLAZA 5.0)
Identifier: 1.1.4.2.14
Parent bin: Photosynthesis > photophosphorylation > photosystem I > PS-I complex

Genes assigned to this bin (1):
- SEGI_16120
